Organism: Striga asiatica. Proteins placed by automatic annotation (unreviewed entries).

Member: UDP-N-acetylmuramate dehydrogenase (EC 1.3.1.98). Genes: STAS_19350 (A0A5A7QDV5)
  UDP-N-acetyl-alpha-D-muramate + NADP(+) = UDP-N-acetyl-3-O-(1-carboxyvinyl)-alpha-D-glucosamine + NADPH + H(+) [RHEA:12248]

Pathway: peptidoglycan biosynthesis (cell wall biogenesis) in Striga asiatica.
